Protoheme biosynthesis in Aureimonas flava

Class: Porphyrin-containing compound metabolism. Proteins placed by automatic annotation (unreviewed entries).

Sub-pathway: protoheme from protoporphyrin-IX
Step 1 of 1: protoporphyrin ferrochelatase (EC 4.98.1.1); coproporphyrin ferrochelatase (EC 4.99.1.9). Genes: hemH (D3218_10905, A0A3A1WIU6)
  heme b + 2 H(+) = protoporphyrin IX + Fe(2+) [RHEA:22584]
  Fe-coproporphyrin III + 2 H(+) = coproporphyrin III + Fe(2+) [RHEA:49572]
